Pathway: SNARE interactions in vesicular transport - Pseudopodoces humilis (Tibetan ground-tit)
KEGG pathway phi04130
Organism: Pseudopodoces humilis (Tibetan ground-tit) (Eukaryotes > Animals > Birds > Passeriformes)
Genes are placed on KEGG's reference pathway by orthology. The organism may not use every step.
Class: Genetic Information Processing > Folding, sorting and degradation

[Interactions and regulation (reference wiring, genes placed by orthology)]
VAMP1 group (VAMP1, VAMP2, VAMP3, 106628996 [VAMP2]) activates the complex of SNAP23 + STX1A group (STX1A, STX3, STX2, 102100612 [STX1B_2_3]).
VAMP4 activates the complex of SNAP23 + STX1A group.
VAMP4 activates the complex of STX16 + STX6 + VTI1B/VTI1A.
YKT6 activates the complex of VTI1B/VTI1A + STX8 + STX7.
BET1/BET1L activates the complex of SEC22B + GOSR2 + STX5.
SEC22B activates the complex of BNIP1 + USE1 + STX18.

[Genes]
STX1A (102099224): syntaxin-1A [K04560]
102100612: syntaxin-1B-like [K08486]
STX3 (102101114): syntaxin-3 isoform X1 [K08486]
STX2 (102104649): syntaxin-2 isoform X1 [K08486]
STX11 (102106602): syntaxin-11 [K08487]
STX19 (102114548): syntaxin-19 [K08487]
STX7 (102100110): syntaxin-7 [K08488]
STX16 (102104286): syntaxin-16 isoform X1 [K08489]
STX5 (102107571): syntaxin-5 [K08490]
STX17 (102104015): syntaxin-17 [K08491]
STX18 (102104256): syntaxin-18 isoform X1 [K08492]
VTI1B (102106486): vesicle transport through interaction with t-SNAREs homolog 1B isoform X1 [K08493]
VTI1A (102110500): vesicle transport through interaction with t-SNAREs homolog 1A isoform X1 [K08493]
GOSR1 (102109067): Golgi SNAP receptor complex member 1 isoform X1 [K08495]
GOSR2 (102111182): Golgi SNAP receptor complex member 2 isoform X1 [K08496]
BNIP1 (102113626): vesicle transport protein SEC20 [K08497]
STX6 (102100926): syntaxin-6 [K08498]
STX8 (102103514): syntaxin-8 [K08501]
BET1 (102100052): BET1 homolog [K08504]
BET1L (102106946): BET1-like protein [K08504]
USE1 (102105642): vesicle transport protein USE1 [K08507]
SNAP23 (102107661): synaptosomal-associated protein 23 [K08508]
SNAP29 (102104650): synaptosomal-associated protein 29 [K08509]
VAMP1 (102113814): vesicle-associated membrane protein 1 isoform X1 [K08510]
VAMP8 (102110862): vesicle-associated membrane protein 8 [K08512]
VAMP4 (102112078): vesicle-associated membrane protein 4 [K08513]
VAMP7 (102100369): vesicle-associated membrane protein 7 [K08515]
YKT6 (102104128): synaptobrevin homolog YKT6 [K08516]
SEC22B (102109313): vesicle-trafficking protein SEC22b [K08517]
VAMP2 (102113586): vesicle-associated membrane protein 2 [K13504]
106628996: vesicle-associated membrane protein 2 [K13504]
VAMP3 (102113200): vesicle-associated membrane protein 3 isoform X2 [K13505]
